Protein biosynthesis > translation initiation > mRNA loading
Actinidia chinensis, MapMan bin assignment (PLAZA 5.0)

Identifier: 17.4.2
Parent bin: Protein biosynthesis > translation initiation
Child terms with annotated genes: Protein biosynthesis > translation initiation > mRNA loading > mRNA unwinding factor (eIF4A) (3); Protein biosynthesis > translation initiation > mRNA loading > mRNA unwinding factor (eIF4B) (2); Protein biosynthesis > translation initiation > mRNA loading > eIF4F mRNA unwinding complex (5); Protein biosynthesis > translation initiation > mRNA loading > eIF-iso4F unwinding complex (4); Protein biosynthesis > translation initiation > mRNA loading > mRNA poly-A-tail binding factor (PABP) (10); Protein biosynthesis > translation initiation > mRNA loading > RNA-cap-binding factor (4EHP) (2)

Protein biosynthesis > translation initiation > mRNA loading > mRNA unwinding factor (eIF4A) (3):
- Actinidia39096
- Actinidia01229
- Actinidia14726

Protein biosynthesis > translation initiation > mRNA loading > mRNA unwinding factor (eIF4B) (2):
- Actinidia01358
- Actinidia08128

Protein biosynthesis > translation initiation > mRNA loading > eIF4F mRNA unwinding complex (5):
Actinidia21620, Actinidia16755, Actinidia12633, Actinidia21619, Actinidia05784

Protein biosynthesis > translation initiation > mRNA loading > eIF-iso4F unwinding complex (4):
Actinidia20834, Actinidia23562, Actinidia38314, Actinidia39924

Protein biosynthesis > translation initiation > mRNA loading > mRNA poly-A-tail binding factor (PABP) (10):
- Actinidia01093
- Actinidia15617
- Actinidia17761
- Actinidia21726
- Actinidia22647
- Actinidia31305
- Actinidia31306
- Actinidia32115
- Actinidia32468
- Actinidia38066

Protein biosynthesis > translation initiation > mRNA loading > RNA-cap-binding factor (4EHP) (2):
Actinidia22078, Actinidia38610
